Phenylacetate degradation in Parvibacter caecicola

Class: Aromatic compound metabolism. Proteins placed by automatic annotation (unreviewed entries).

Member: phenylacetate--CoA ligase (EC 6.2.1.30). Genes: E5982_00630 (A0A4T9T9A9), E5982_00595 (A0A4T9TJK8)
  2-phenylacetate + ATP + CoA = phenylacetyl-CoA + AMP + diphosphate [RHEA:20956]
